# Porphyrin metabolism - Pseudoxanthomonas spadix
KEGG pathway psd00860
Organism: Pseudoxanthomonas spadix (Prokaryotes > Bacteria > other Gammaproteobacteria > Pseudoxanthomonas)
Derived from the reference map by orthology, which does not show that the pathway is active here.
Class: Metabolism > Metabolism of cofactors and vitamins

[Heme biosynthesis, plants and bacteria, glutamate => heme (module M00121, complete in this genome)]
1. L-Glutamate => L-Glutamyl-tRNA(Glu). tRNA(Glu) + L-Glutamate + ATP <=> L-Glutamyl-tRNA(Glu) + Diphosphate + AMP (R05578, EC 6.1.1.17). Catalysed by glutamyl-tRNA synthetase: gltX (DSC_12535).
2. L-Glutamyl-tRNA(Glu) => (S)-4-Amino-5-oxopentanoate. L-Glutamyl-tRNA(Glu) + NADPH + H+ <=> (S)-4-Amino-5-oxopentanoate + tRNA(Glu) + NADP+ (R04109, EC 1.2.1.70). Catalysed by glutamyl-tRNA reductase: hemA (DSC_12935).
3. (S)-4-Amino-5-oxopentanoate => 5-Aminolevulinate. 5-Aminolevulinate <=> (S)-4-Amino-5-oxopentanoate (R02272, EC 5.4.3.8). Catalysed by glutamate-1-semialdehyde 2,1-aminomutase: DSC_03450.
4. 5-Aminolevulinate => Porphobilinogen. 2 5-Aminolevulinate <=> Porphobilinogen + 2 H2O (R00036, EC 4.2.1.24). Catalysed by porphobilinogen synthase: DSC_01820.
5. Porphobilinogen => Hydroxymethylbilane. 4 Porphobilinogen + H2O <=> Hydroxymethylbilane + 4 Ammonia (R00084, EC 2.5.1.61). Catalysed by hydroxymethylbilane synthase: hemC (DSC_03485).
6. Hydroxymethylbilane => Uroporphyrinogen III. Hydroxymethylbilane <=> Uroporphyrinogen III + H2O (R03165, EC 4.2.1.75). Catalysed by uroporphyrinogen-III synthase: DSC_02105.
7. Uroporphyrinogen III => Coproporphyrinogen III. Uroporphyrinogen III <=> Coproporphyrinogen III + 4 CO2 (R03197, EC 4.1.1.37). Catalysed by uroporphyrinogen decarboxylase: hemE (DSC_13310).
8. Coproporphyrinogen III => Protoporphyrinogen IX. Coproporphyrinogen III + Oxygen <=> Protoporphyrinogen IX + 2 CO2 + 2 H2O (R03220, EC 1.3.3.3). Catalysed by coproporphyrinogen III oxidase: DSC_00475.
9. Protoporphyrinogen IX => Protoporphyrin. Protoporphyrinogen IX + 3 Acceptor <=> Protoporphyrin + 3 Reduced acceptor (R12605, EC 1.3.99.-). Catalysed by protoporphyrinogen IX oxidase: DSC_06500.
10. Protoporphyrin => Heme. Protoporphyrin + Fe2+ <=> Heme + 2 H+ (R00310, EC 4.98.1.1). Catalysed by protoporphyrin/coproporphyrin ferrochelatase: hemH (DSC_01460).

[Siroheme biosynthesis, glutamyl-tRNA => siroheme (module M00846, complete in this genome)]
1. L-Glutamyl-tRNA(Glu) => (S)-4-Amino-5-oxopentanoate. Reaction R04109 (hemA), as in step 2 of module M00121.
2. (S)-4-Amino-5-oxopentanoate => 5-Aminolevulinate. Reaction R02272 (DSC_03450), as in step 3 of module M00121.
3. 5-Aminolevulinate => Porphobilinogen. Reaction R00036 (DSC_01820), as in step 4 of module M00121.
4. Porphobilinogen => Hydroxymethylbilane. Reaction R00084 (hemC), as in step 5 of module M00121.
5. Hydroxymethylbilane => Uroporphyrinogen III. Reaction R03165 (DSC_02105), as in step 6 of module M00121.
6. Uroporphyrinogen III => Precorrin 2. 2 S-Adenosyl-L-methionine + Uroporphyrinogen III <=> 2 S-Adenosyl-L-homocysteine + Precorrin 2 (R03194, EC 2.1.1.107). Catalysed by uroporphyrin-III C-methyltransferase / precorrin-2 dehydrogenase / sirohydrochlorin ferrochelatase: DSC_03540; uroporphyrin-III C-methyltransferase: DSC_02100.
7. Precorrin 2 => Sirohydrochlorin. Precorrin 2 + NAD+ <=> Sirohydrochlorin + NADH + H+ (R03947, EC 1.3.1.76). Catalysed by uroporphyrin-III C-methyltransferase / precorrin-2 dehydrogenase / sirohydrochlorin ferrochelatase: DSC_03540.
8. Sirohydrochlorin => Siroheme. Siroheme + 2 H+ <=> Fe2+ + Sirohydrochlorin (R02864, EC 4.99.1.4). Catalysed by uroporphyrin-III C-methyltransferase / precorrin-2 dehydrogenase / sirohydrochlorin ferrochelatase: DSC_03540.

[Further reactions]
Cob(II)yrinate a,c diamide => Adenosyl cobyrinate a,c diamide. 2 ATP + 2 Cob(II)yrinate a,c diamide + [Reduced NADPH---hemoprotein reductase] <=> 2 Triphosphate + 2 Adenosyl cobyrinate a,c diamide + [Oxidized NADPH---hemoprotein reductase] (R12184, EC 2.5.1.17). Catalysed by cob(I)alamin adenosyltransferase: DSC_05460.
Coproporphyrin III => Fe-coproporphyrin III. Fe-coproporphyrin III + 2 H+ <=> Coproporphyrin III + Fe2+ (R11329, EC 4.99.1.9). Catalysed by protoporphyrin/coproporphyrin ferrochelatase: hemH.
Cob(I)yrinate a,c diamide => Adenosyl cobyrinate a,c diamide. Cob(I)yrinate a,c diamide + ATP <=> Adenosyl cobyrinate a,c diamide + Triphosphate (R05220, EC 2.5.1.17). Catalysed by cob(I)alamin adenosyltransferase: DSC_05460.
Uroporphyrinogen I => Coproporphyrinogen I. Uroporphyrinogen I <=> Coproporphyrinogen I + 4 CO2 (R04972, EC 4.1.1.37). Catalysed by uroporphyrinogen decarboxylase: hemE.
Fe2+ => Fe3+. Oxygen + 4 Fe2+ + 4 H+ <=> 4 Fe3+ + 2 H2O (R00078, EC 1.16.3.1). Catalysed by bacterioferritin: DSC_07915, DSC_14290.
Heme => Heme O. Heme + H2O + trans,trans-Farnesyl diphosphate <=> Heme O + Diphosphate (R07411, EC 2.5.1.141). Catalysed by heme o synthase: DSC_15305.
Heme O => Heme A. Heme O + H2O + 2 Acceptor <=> Heme A + 2 Reduced acceptor (R07412, EC 1.17.99.9). Catalysed by heme a synthase: DSC_15310.
Cob(I)alamin => Cobamide coenzyme. ATP + Cob(I)alamin <=> Triphosphate + Cobamide coenzyme (R01492, EC 2.5.1.17). Catalysed by cob(I)alamin adenosyltransferase: DSC_05460.
Cobinamide => Adenosyl cobinamide. ATP + Cobinamide <=> Triphosphate + Adenosyl cobinamide (R07268, EC 2.5.1.17). Catalysed by cob(I)alamin adenosyltransferase: DSC_05460.

[Modules complete in this genome]
Heme biosynthesis, plants and bacteria, glutamate => heme (M00121)
Siroheme biosynthesis, glutamyl-tRNA => siroheme (M00846)
